Organism: Candidatus Desulfofervidus auxilii HS1, genome GCF_001577525.1 (Thermodesulfobacteriota); 9 of 15 orthologous groups of one pathway present.

- AccA, Acetyl-CoA carboxylase alpha subunit (COG0825; EC 6.4.1.2): HS1_RS07555 (WP_066063157.1, 745 aa)
- AccD, Acetyl-CoA carboxylase beta subunit (COG0777; EC 6.4.1.2): HS1_RS07555 (WP_066063157.1, 745 aa)
- FabD, Malonyl CoA-acyl carrier protein transacylase (COG0331; EC 2.3.1.39): HS1_RS08720 (WP_066064042.1, 306 aa)
- FabH, 3-oxoacyl-[acyl-carrier-protein] synthase III (COG0332; EC 2.3.1.41;EC 2.3.1.180): HS1_RS10030 (WP_066064802.1, 324 aa)
- FabG, 3-oxoacyl-[acyl-carrier-protein] reductase (COG1028; EC 1.1.1.100): HS1_RS07285 (WP_066063012.1, 263 aa), HS1_RS10010 (WP_066064790.1, 245 aa)
- FabA, 3-hydroxymyristoyl/3-hydroxydecanoyl-[acyl carrier protein] dehydratase (COG0764; EC 4.2.1.59): HS1_RS12190 (WP_066066016.1, 149 aa)
- FabB, 3-oxoacyl-[acyl-carrier-protein] synthase (COG0304; EC 2.3.1.41): HS1_RS06770 (WP_066062736.1, 420 aa), HS1_RS06775 (WP_066062739.1, 403 aa), HS1_RS10000 (WP_066064784.1, 413 aa), HS1_RS10185 (WP_066064886.1, 415 aa)
- CaiA, Acyl-CoA dehydrogenase (COG1960; EC 1.3.99.-): HS1_RS10025 (WP_066064799.1, 387 aa)
- AcpP, Acyl carrier protein (COG0236): HS1_RS01910 (WP_066060479.1, 87 aa), HS1_RS06780 (WP_066062742.1, 79 aa), HS1_RS10005 (WP_066064787.1, 79 aa)
Not found in this genome: AccB (COG0511), AccC (COG0439), FabI (COG0623), PaaJ (COG0183), FadB (COG1250), CaiD (COG1024)

Pathway or system: Fatty acids biosynthesis.
